Glutathione metabolism - Rasiella rasia
KEGG pathway mgel00480
Organism: Rasiella rasia (Prokaryotes > Bacteria > Bacteroidota > Rasiella)
Projected from a reference pathway through KEGG orthologs, so not all of it need apply to this organism.
Only part of this genome's gene assignments is listed here.
Class: Metabolism > Metabolism of other amino acids

## Reactions
* gamma-L-Glutamyl-L-cysteine => Glutathione. ATP + gamma-L-Glutamyl-L-cysteine + Glycine <=> ADP + Orthophosphate + Glutathione (R00497, EC 6.3.2.3). Catalysed by glutathione synthase: gshB (G5B37_01985).
* 5-Oxoproline => L-Glutamate. ATP + 5-Oxoproline + 2 H2O <=> ADP + Orthophosphate + L-Glutamate (R00251, EC 3.5.2.9). Catalysed by 5-oxoprolinase (ATP-hydrolysing) subunit A: pxpA (G5B37_01140).
* Glutathione => Cys-Gly + L-Glutamate. Glutathione + H2O <=> Cys-Gly + L-Glutamate (R00494, EC 3.4.19.13). Catalysed by gamma-glutamyltranspeptidase / glutathione hydrolase: ggt (G5B37_01280).
* Cys-Gly => Glycine + L-Cysteine. Cys-Gly + H2O <=> L-Cysteine + Glycine (R00899, EC 3.4.13.-). Catalysed by dipeptidase D: G5B37_05045.
* Glutathione + L-Amino acid => (5-L-Glutamyl)-L-amino acid + Cys-Gly. Glutathione + L-Amino acid <=> Cys-Gly + (5-L-Glutamyl)-L-amino acid (R01262, EC 2.3.2.2). Catalysed by gamma-glutamyltranspeptidase / glutathione hydrolase: ggt.
* R-S-Glutathione => R-S-Cysteinylglycine + L-Glutamate. R-S-Glutathione + H2O <=> R-S-Cysteinylglycine + L-Glutamate (R03916, EC 2.3.2.2). Catalysed by gamma-glutamyltranspeptidase / glutathione hydrolase: ggt.
* R-S-Cysteinylglycine => S-Substituted L-cysteine + Glycine. R-S-Cysteinylglycine + H2O <=> S-Substituted L-cysteine + Glycine (R04951, EC 3.4.13.-). Catalysed by dipeptidase D: G5B37_05045.
* NADP+ => NADPH. Isocitrate + NADP+ <=> 2-Oxoglutarate + CO2 + NADPH + H+ (R00267, EC 1.1.1.42). Catalysed by isocitrate dehydrogenase: G5B37_14285.
* NADP+ => NADPH. 6-Phospho-D-gluconate + NADP+ <=> D-Ribulose 5-phosphate + CO2 + NADPH + H+ (R01528, EC 1.1.1.44). Catalysed by 6-phosphogluconate dehydrogenase: gndA (G5B37_02155).
